L-lysine biosynthesis via DAP pathway in Clostridium butyricum E4 str. BoNT E BL5262

Class: Amino-acid biosynthesis. Proteins placed by automatic annotation (unreviewed entries).

Sub-pathway: (S)-tetrahydrodipicolinate from L-aspartate
Step 1 of 4: aspartate kinase (EC 2.7.2.4). Genes: CLP_2990 (C4IH31), dapG (CLP_2498, C4IJA9)
  L-aspartate + ATP = 4-phospho-L-aspartate + ADP [RHEA:23776]
Step 3 of 4: 4-hydroxy-tetrahydrodipicolinate synthase (EC 4.3.3.7). Genes: dapA (CLP_3273, C4ID44), dapA (CLP_2382, C4IIZ4), dapA (CLP_4434, C4IN57)
  L-aspartate 4-semialdehyde + pyruvate = (2S,4S)-4-hydroxy-2,3,4,5-tetrahydrodipicolinate + H2O + H(+) [RHEA:34171]
Step 4 of 4: 4-hydroxy-tetrahydrodipicolinate reductase (EC 1.17.1.8). Genes: dapB (CLP_2383, C4IIZ5)
  (S)-2,3,4,5-tetrahydrodipicolinate + NAD(+) + H2O = (2S,4S)-4-hydroxy-2,3,4,5-tetrahydrodipicolinate + NADH + H(+) [RHEA:35323]
  (S)-2,3,4,5-tetrahydrodipicolinate + NADP(+) + H2O = (2S,4S)-4-hydroxy-2,3,4,5-tetrahydrodipicolinate + NADPH + H(+) [RHEA:35331]

Sub-pathway: LL-2,6-diaminopimelate from (S)-tetrahydrodipicolinate (acetylase route)
Step 1 of 3: tetrahydrodipicolinate N-acetyltransferase (EC 2.3.1.89). Genes: dapD (CLP_2398, C4IJ10)
  (S)-2,3,4,5-tetrahydrodipicolinate + acetyl-CoA + H2O = L-2-acetamido-6-oxoheptanedioate + CoA [RHEA:13085]

Sub-pathway: DL-2,6-diaminopimelate from LL-2,6-diaminopimelate
Step 1 of 1: diaminopimelate epimerase (EC 5.1.1.7). Genes: dapF (CLP_1488, C4IL55)
  (2S,6S)-2,6-diaminopimelate = meso-2,6-diaminopimelate [RHEA:15393]

Sub-pathway: L-lysine from DL-2,6-diaminopimelate
Step 1 of 1: diaminopimelate decarboxylase (EC 4.1.1.20). Genes: lysA (CLP_3261, C4ID32)
  meso-2,6-diaminopimelate + H(+) = L-lysine + CO2 [RHEA:15101]
